A KEGG organism pathway
Organism: Scyliorhinus canicula (smaller spotted catshark) (Eukaryotes > Animals > other Vertebrates > Cartilaginous fishes)
Projected from a reference pathway through KEGG orthologs, so not all of it need apply to this organism.

[Reactions]
- Riboflavin => FMN. ATP + Riboflavin <=> ADP + FMN (R00549, EC 2.7.1.26). Catalysed by riboflavin kinase: rfk (119970391).
- FMN => Riboflavin. FMN + H2O <=> Riboflavin + Orthophosphate (R00548, EC 3.1.3.2). Catalysed by tartrate-resistant acid phosphatase type 5: 119964426; lysosomal acid phosphatase: 119971560, 119971561.
- FAD => FMN. FAD + H2O <=> AMP + FMN (R00160, EC 3.6.1.9). Catalysed by ectonucleotide pyrophosphatase/phosphodiesterase family member 1/3: 119967378.

This pathway is Riboflavin metabolism - Scyliorhinus canicula (smaller spotted catshark).
KEGG pathway scau00740
Class: Metabolism > Metabolism of cofactors and vitamins
